# Redox homeostasis > tocopherol biosynthesis > tyrosine aminotransferase

Organism: Davidia involucrata
Source: MapMan bin assignment (PLAZA 5.0)

Genes assigned to this bin (3):
- Dinv14940
- Dinv20206
- Dinv10159

Identifier: 10.6.1
Parent bin: Redox homeostasis > tocopherol biosynthesis
